A KEGG organism pathway
Organism: Granulicatella adiacens (Prokaryotes > Bacteria > Bacilli > Granulicatella)
The steps and any description are KEGG's general ones. This genome's genes are matched to them by orthology.
Only part of this genome's gene assignments is listed here.

## Reaction sequence 1 (genes listed for only part of it)
(1) D-Ribulose 5-phosphate + Formaldehyde => D-arabino-Hex-3-ulose 6-phosphate. Reaction R05338.
(2) D-arabino-Hex-3-ulose 6-phosphate => D-Fructose 6-phosphate. Reaction R05339.
(3) D-Fructose 6-phosphate => D-Fructose 1,6-bisphosphate. ATP + D-Fructose 6-phosphate <=> ADP + D-Fructose 1,6-bisphosphate (R00756, EC 2.7.1.11). Catalysed by 6-phosphofructokinase 1: pfkA (K8O88_08925).
(4) D-Fructose 1,6-bisphosphate <=> D-Glyceraldehyde 3-phosphate. D-Fructose 1,6-bisphosphate <=> Glycerone phosphate + D-Glyceraldehyde 3-phosphate (R01068, EC 4.1.2.13). Catalysed by fructose-bisphosphate aldolase, class II: K8O88_08745.

## Further reactions
* Glycine => L-Serine. 5,10-Methylenetetrahydrofolate + Glycine + H2O <=> Tetrahydrofolate + L-Serine (R00945, EC 2.1.2.1). Catalysed by glycine hydroxymethyltransferase: K8O88_01885.
* 2-Phospho-D-glycerate <=> Phosphoenolpyruvate. 2-Phospho-D-glycerate <=> Phosphoenolpyruvate + H2O (R00658, EC 4.2.1.11). Catalysed by enolase 1/2/3: eno (K8O88_02225).
* Acetate <=> Acetyl phosphate. ATP + Acetate <=> ADP + Acetyl phosphate (R00315, EC 2.7.2.1). Catalysed by acetate kinase: K8O88_02580.
* Acetyl phosphate <=> Acetyl-CoA. Acetyl-CoA + Orthophosphate <=> CoA + Acetyl phosphate (R00230, EC 2.3.1.8). Catalysed by phosphate acetyltransferase: pta (K8O88_08885).
* L-Serine => 5,10-Methylenetetrahydromethanopterin. L-Serine + 5,6,7,8-Tetrahydromethanopterin <=> 5,10-Methylenetetrahydromethanopterin + Glycine + H2O (R09099, EC 2.1.2.1). Catalysed by glycine hydroxymethyltransferase: K8O88_01885.
* 2-Phospho-D-glycerate <=> 3-Phospho-D-glycerate (R01518, EC 5.4.2.11, 5.4.2.12). Catalysed by 2,3-bisphosphoglycerate-dependent phosphoglycerate mutase: gpmA (K8O88_00965); 2,3-bisphosphoglycerate-independent phosphoglycerate mutase: gpmI (K8O88_02230).

Name of this pathway: Methane metabolism - Granulicatella adiacens
KEGG pathway gad00680
Class: Metabolism > Energy metabolism

Methane is metabolized principally by methanotrophs and methanogens in the global carbon cycle. Methanotrophs consume methane as the only source of carbon, while methanogens produce methane as a metabolic byproduct. Methylotrophs, which are microorganisms that can obtain energy for growth by oxidizing one-carbon compounds, such as methanol and methane, are situated between methanotrophs and methanogens. Methanogens can obtain energy for growth by converting a limited number of substrates to methane under anaerobic conditions. Three types of methanogenic pathways are known: CO2 to methane, methanol to methane, and acetate to methane. Methanogens use 2-mercaptoethanesulfonate (CoM; coenzyme M) as the terminal methyl carrier in methanogenesis and have four enzymes for CoM biosynthesis. Coenzyme B-Coenzyme M heterodisulfide reductase (Hdr), requiring for the final reaction steps of methanogenic pathway, is divided into two types: cytoplasmic HdrABC in most methanogens and membrane-bound HdrED in Methanosarcina species. In methanotrophs and methyltrophs methane is oxidized to form formaldehyde, which is at the diverging point for further oxidation to CO2 for energy source and assimilation for biosynthesis. There are three pathways that convert formaldehyde to C2 or C3 compounds: serine pathway, ribulose monophosphate pathway, and xylulose monophosphate pathway. The first two pathways are found in prokaryotes and the third is found in yeast. As a special case of methylotrophs, various amines can be used as carbon sources in trimethylamine metabolism.
